EMBL GEMs Xanthobacter autotrophicus Py2: Anaplerotic Reactions
Organism: Xanthobacter autotrophicus Py2
7 reactions and 8 genes.
The model file names no subsystems; reactions are grouped by the subsystem or pathway that their identifiers have in BiGG, VMH, KEGG or MetaCyc, so a group may be only a fragment of its pathway.

1. Malate synthase, EC 2.3.3.9
   Acetyl-CoA + Glyoxylate + H2O → CoA + H+ + L-Malate  (cytosol)
   Genes: WP_012116221.1

2. Malic enzyme (NAD), EC 1.1.1.39
   L-Malate + NAD+ → CO2 + NADH + Pyruvate  (cytosol)
   Genes: WP_012115909.1

3. Malic enzyme (NADP), EC 1.1.1.40
   L-Malate + NADP+ → CO2 + NADPH + Pyruvate  (cytosol)
   Genes: WP_012115120.1

4. Inorganic diphosphatase, EC 3.6.1.1
   H2O + Diphosphate → H+ + 2 Phosphate  (cytosol)
   Genes: WP_012112855.1 or WP_012114515.1 or WP_041576102.1

5. Inorganic triphosphatase, EC 3.6.1.25
   H2O + Inorganic triphosphate → H+ + Phosphate + Diphosphate  (cytosol)
   Genes: WP_012112855.1 or WP_041576102.1

6. Phosphoenolpyruvate carboxylase, EC 4.1.1.31
   CO2 + H2O + Phosphoenolpyruvate → H+ + Oxaloacetate + Phosphate  (cytosol)
   Genes: WP_011995976.1

7. Phosphoenolpyruvate carboxykinase, EC 4.1.1.49
   ATP + Oxaloacetate → ADP + CO2 + Phosphoenolpyruvate  (cytosol)
   Genes: WP_012114834.1

Genes: WP_012116221.1, WP_012115909.1, WP_012115120.1, WP_012112855.1, WP_012114515.1, WP_041576102.1, WP_011995976.1, WP_012114834.1